Pathway: Teichoic acid biosynthesis - Mycoplasmopsis californica ST-6
KEGG pathway mcr00552
Organism: Mycoplasmopsis californica ST-6 (Prokaryotes > Bacteria > Mycoplasmatota > Mycoplasmopsis)
Projected from a reference pathway through KEGG orthologs, so not all of it need apply to this organism.
Class: Metabolism > Glycan biosynthesis and metabolism

[Reactions]
CDP-choline + (FucNAc4N)1 (GalNAc)2 (Glc)1 (Rib-ol)1 (P)1 (PP-Und)1 => (Cho)1 (FucNAc4N)1 (GalNAc)2 (Glc)1 (Rib-ol)1 (P)2 (PP-Und)1. CDP-choline + G13199 <=> CMP + G13200 (R12821, EC 2.7.8.-). Catalysed by lipopolysaccharide cholinephosphotransferase: licD (MCFN_01190).
UDP-D-glucose + 1,2-Diacyl-sn-glycerol => alpha-Glc-DAG. UDP-D-glucose + 1,2-Diacyl-sn-glycerol <=> UDP + alpha-Glc-DAG (R12902, EC 2.4.1.337). Catalysed by 1,2-diacylglycerol 3-alpha-glucosyltransferase: MCFN_01060.
